Sphingolipid metabolism - Podospora pseudoanserina
KEGG pathway ppsa00600
Organism: Podospora pseudoanserina (Eukaryotes > Fungi > Ascomycetes > Sordariomycetes)
Projected from a reference pathway through KEGG orthologs, so not all of it need apply to this organism.
Class: Metabolism > Lipid metabolism

Sphingosine biosynthesis (module M00099, complete in this genome):
1. Palmitoyl-CoA => 3-Dehydrosphinganine. Palmitoyl-CoA + L-Serine <=> 3-Dehydrosphinganine + CoA + CO2 (R01281, EC 2.3.1.50). Catalysed by serine palmitoyltransferase: LCB1 (QC764_508370).
2. 3-Dehydrosphinganine => Sphinganine. Sphinganine + NADP+ <=> 3-Dehydrosphinganine + NADPH + H+ (R02978, EC 1.1.1.102). Catalysed by 3-dehydrosphinganine reductase: TSC10 (QC764_708000).
3. Sphinganine => Dihydroceramide. Acyl-CoA + Sphinganine <=> CoA + Dihydroceramide (R06517, EC 2.3.1.297). Catalysed by very-long-chain ceramide synthase: LAG1_3 (QC764_705990), lag1 (QC764_122190).
4. Dihydroceramide => N-Acylsphingosine. Dihydroceramide + 2 Ferrocytochrome b5 + Oxygen + 2 H+ <=> N-Acylsphingosine + 2 Ferricytochrome b5 + 2 H2O (R06519, EC 1.14.19.17). Catalysed by sphingolipid 4-desaturase/C4-monooxygenase: DES1 (QC764_213140).
5. N-Acylsphingosine => Sphingosine. N-Acylsphingosine + H2O <=> Fatty acid + Sphingosine (R01494, EC 3.5.1.23). Catalysed by neutral ceramidase: QC764_201900, QC764_406950.

Sphingosine degradation (module M00100, complete in this genome):
1. Sphingosine => Sphingosine 1-phosphate. Sphingosine + ATP <=> Sphingosine 1-phosphate + ADP (R01926, EC 2.7.1.91). Catalysed by sphingosine kinase: LCB4 (QC764_301800).
2. Sphingosine 1-phosphate => Ethanolamine phosphate. Sphingosine 1-phosphate <=> Ethanolamine phosphate + Hexadecenal (R06516, EC 4.1.2.27). Catalysed by sphinganine-1-phosphate aldolase: DPL1 (QC764_307920).

Further reactions:
- N-Acylsphingosine => Glucosylceramide. UDP-glucose + N-Acylsphingosine <=> UDP + Glucosylceramide (R01497, EC 2.4.1.80). Catalysed by ceramide glucosyltransferase: HSX11_1 (QC764_0074190), HSX11_2 (QC764_207510).
- Dihydroceramide => Sphinganine. Dihydroceramide + H2O <=> Fatty acid + Sphinganine (R06518, EC 3.5.1.23). Catalysed by dihydroceramidase: QC764_105540, YDC1 (QC764_118530); neutral ceramidase: QC764_201900, QC764_406950.
- Sphinganine => Sphinganine 1-phosphate. ATP + Sphinganine <=> ADP + Sphinganine 1-phosphate (R02976, EC 2.7.1.91). Catalysed by sphingosine kinase: LCB4.
- Sphinganine 1-phosphate => Ethanolamine phosphate. Sphinganine 1-phosphate <=> Ethanolamine phosphate + Hexadecanal (R02464, EC 4.1.2.27). Catalysed by sphinganine-1-phosphate aldolase: DPL1.
- Sphinganine 1-phosphate => Sphinganine. Sphinganine 1-phosphate + H2O <=> Sphinganine + Orthophosphate (R06520, EC 3.1.3.4, 3.1.3.-). Catalysed by dihydrosphingosine 1-phosphate phosphatase: LCB3 (QC764_305820).
- Sphinganine => Phytosphingosine. Sphinganine + 2 Ferrocytochrome b5 + Oxygen + 2 H+ <=> Phytosphingosine + 2 Ferricytochrome b5 + H2O (R06525, EC 1.14.18.5). Catalysed by sphinganine C4-monooxygenase: SUR2 (QC764_710100).
- Phytosphingosine => Phytoceramide. C26-CoA + Phytosphingosine <=> CoA + Phytoceramide (R06527, EC 2.3.1.297). Catalysed by very-long-chain ceramide synthase: LAG1_3, lag1.
- Phytoceramide => Phytosphingosine. Phytoceramide + H2O <=> Fatty acid + Phytosphingosine (R06528, EC 3.5.1.23). Catalysed by neutral ceramidase: QC764_201900, QC764_406950.
- Dihydroceramide => Phytoceramide. Dihydroceramide + 2 Ferrocytochrome b5 + Oxygen + 2 H+ <=> Phytoceramide + 2 Ferricytochrome b5 + H2O (R06526, EC 1.14.18.5). Catalysed by sphinganine C4-monooxygenase: SUR2.
- Sphingomyelin => N-Acylsphingosine. Sphingomyelin + H2O <=> N-Acylsphingosine + Choline phosphate (R02541, EC 3.1.4.12). Catalysed by sphingomyelin phosphodiesterase 2: ISC1 (QC764_102820).
- Digalactosylceramide => Galactosylceramide. Digalactosylceramide + H2O <=> Galactosylceramide + D-Galactose (R04019, EC 3.2.1.22). Catalysed by alpha-galactosidase: QC764_506680, QC764_607390.
- Lactosylceramide => Glucosylceramide. Lactosylceramide + H2O <=> Glucosylceramide + D-Galactose (R03355, EC 3.2.1.23). Catalysed by beta-galactosidase: LAC4 (QC764_105180), QC764_302620, QC764_407810.
- Gangliotriaosylceramide-II3 sulfate => Lactosylceramide sulfate. Gangliotriaosylceramide-II3 sulfate + H2O <=> Lactosylceramide sulfate + N-Acetyl-D-galactosamine (R12963, EC 3.2.1.52). Catalysed by hexosaminidase: NAG1_1 (QC764_109530).
- Globoside => alpha-D-Galactosyl-(1->4)-beta-D-galactosyl-(1->4)-beta-D-glucosyl-(1<->1)-ceramide. alpha-D-Galactosyl-(1->4)-beta-D-galactosyl-(1->4)-beta-D-glucosyl-(1<->1)-ceramide + N-Acetyl-D-galactosamine <=> Globoside + H2O (R04184, EC 3.2.1.52). Catalysed by hexosaminidase: NAG1_1.
- alpha-D-Galactosyl-(1->4)-beta-D-galactosyl-(1->4)-beta-D-glucosyl-(1<->1)-ceramide => Lactosylceramide. alpha-D-Galactosyl-(1->4)-beta-D-galactosyl-(1->4)-beta-D-glucosyl-(1<->1)-ceramide + H2O <=> D-Galactose + Lactosylceramide (R03618, EC 3.2.1.22). Catalysed by alpha-galactosidase: QC764_506680, QC764_607390.
- N-Acetyl-D-galactosaminyl-(N-acetylneuraminyl)-D-galactosyl-D-glucosylceramide => GM3. N-Acetyl-D-galactosaminyl-(N-acetylneuraminyl)-D-galactosyl-D-glucosylceramide + H2O <=> GM3 + N-Acetyl-D-galactosamine (R04586, EC 3.2.1.52). Catalysed by hexosaminidase: NAG1_1.
- GA2 => Lactosylceramide. GA2 + H2O <=> Lactosylceramide + N-Acetyl-D-galactosamine (R03492, EC 3.2.1.52). Catalysed by hexosaminidase: NAG1_1.

Modules complete in this genome:
- Sphingosine biosynthesis (M00099)
- Sphingosine degradation (M00100)
- Ceramide biosynthesis (M00094)
